N-Glycan biosynthesis - Phocoena sinus (vaquita)
KEGG pathway psiu00510
Organism: Phocoena sinus (vaquita) (Eukaryotes > Animals > Mammals > Artiodactyla)
Derived from the reference map by orthology, which does not show that the pathway is active here.
Class: Metabolism > Glycan biosynthesis and metabolism

N-glycans or asparagine-linked glycans are major constituents of glycoproteins in eukaryotes. N-glycans are covalently attached to asparagine with the consensus sequence of Asn-X-Ser/Thr by an N-glycosidic bond, GlcNAc b1- Asn. Biosynthesis of N-glycans begins on the cytoplasmic face of the ER membrane with the transferase reaction of UDP-GlcNAc and the lipid-like precursor P-Dol (dolichol phosphate) to generate GlcNAc a1- PP-Dol. After sequential addition of monosaccharides by ALG glycosyltransferases, the N-glycan precursor is attached by the OST (oligosaccharyltransferase) complex to the polypeptide chain that is being synthesized and translocated through the ER membrane. The protein-bound N-glycan precursor is subsequently trimmed, extended, and modified in the ER and Golgi by a complex series of reactions catalyzed by membrane-bound glycosidases and glycosyltransferases. N-glycans thus synthesized are classified into three types: high-mannose type, complex type, and hybrid type. Defects in N-glycan biosynthesis lead to a variety of human diseases known as congenital disorders of glycosylation.

## N-glycan precursor biosynthesis (module M00055, complete in this genome)
1. Dolichyl phosphate => N-Acetyl-D-glucosaminyldiphosphodolichol. UDP-N-acetyl-alpha-D-glucosamine + Dolichyl phosphate <=> UMP + N-Acetyl-D-glucosaminyldiphosphodolichol (R05969, EC 2.7.8.15). Catalysed by UDP-N-acetylglucosamine--dolichyl-phosphate N-acetylglucosaminephosphotransferase: DPAGT1 (116758730).
2. N-Acetyl-D-glucosaminyldiphosphodolichol => N,N'-Chitobiosyldiphosphodolichol. UDP-N-acetyl-D-glucosamine + N-Acetyl-D-glucosaminyldiphosphodolichol <=> UDP + N,N'-Chitobiosyldiphosphodolichol (R05970, EC 2.4.1.141). Catalysed by beta-1,4-N-acetylglucosaminyltransferase: ALG13 (116747163); beta-1,4-N-acetylglucosaminyltransferase: ALG14 (116743583).
3. N,N'-Chitobiosyldiphosphodolichol => (GlcNAc)2 (Man)1 (PP-Dol)1. GDP-D-mannose + N,N'-Chitobiosyldiphosphodolichol <=> GDP + G00003 (R05972, EC 2.4.1.142). Catalysed by beta-1,4-mannosyltransferase: ALG1 (116740326).
4. (GlcNAc)2 (Man)1 (PP-Dol)1 => (GlcNAc)2 (Man)2 (PP-Dol)1. GDP-D-mannose + G00003 <=> GDP + G00004 (R05973, EC 2.4.1.132). Catalysed by alpha-1,3/alpha-1,6-mannosyltransferase: ALG2 (116755849).
5. (GlcNAc)2 (Man)2 (PP-Dol)1 => (GlcNAc)2 (Man)3 (PP-Dol)1. GDP-D-mannose + G00004 <=> GDP + G00005 (R06238, EC 2.4.1.257). Catalysed by alpha-1,3/alpha-1,6-mannosyltransferase: ALG2.
6. (GlcNAc)2 (Man)3 (PP-Dol)1 => (GlcNAc)2 (Man)4 (PP-Dol)1. G00005 + GDP-D-mannose <=> G10526 + GDP (R06127, EC 2.4.1.131). Catalysed by alpha-1,2-mannosyltransferase: ALG11 (116743075).
7. (GlcNAc)2 (Man)4 (PP-Dol)1 => (GlcNAc)2 (Man)5 (PP-Dol)1. G10526 + GDP-D-mannose <=> G00006 + GDP (R06128, EC 2.4.1.131). Catalysed by alpha-1,2-mannosyltransferase: ALG11.
8. (GlcNAc)2 (Man)5 (PP-Dol)1 => (GlcNAc)2 (Man)6 (PP-Dol)1. Dolichyl phosphate D-mannose + G00006 <=> Dolichyl phosphate + G10595 (R06258, EC 2.4.1.258). Catalysed by alpha-1,3-mannosyltransferase: ALG3 (116753034).
9. (GlcNAc)2 (Man)6 (PP-Dol)1 => (GlcNAc)2 (Man)7 (PP-Dol)1. Dolichyl phosphate D-mannose + G10595 <=> Dolichyl phosphate + G10596 (R06259, EC 2.4.1.259). Catalysed by alpha-1,2-mannosyltransferase: ALG9 (116757863).
10. (GlcNAc)2 (Man)7 (PP-Dol)1 => (GlcNAc)2 (Man)8 (PP-Dol)1. Dolichyl phosphate D-mannose + G10596 <=> Dolichyl phosphate + G10597 (R06260, EC 2.4.1.260). Catalysed by alpha-1,6-mannosyltransferase: ALG12 (116760259).
11. (GlcNAc)2 (Man)8 (PP-Dol)1 => (GlcNAc)2 (Man)9 (PP-Dol)1. Dolichyl phosphate D-mannose + G10597 <=> Dolichyl phosphate + G00007 (R06261, EC 2.4.1.261). Catalysed by alpha-1,2-mannosyltransferase: ALG9.
12. From the substrate of step 1: Dolichyl phosphate => Dolichyl beta-D-glucosyl phosphate. UDP-glucose + Dolichyl phosphate <=> UDP + Dolichyl beta-D-glucosyl phosphate (R01005, EC 2.4.1.117). Catalysed by dolichyl-phosphate beta-glucosyltransferase: ALG5 (116743327).
13. Dolichyl beta-D-glucosyl phosphate + (GlcNAc)2 (Man)9 (PP-Dol)1 => (Glc)1 (GlcNAc)2 (Man)9 (PP-Dol)1. Dolichyl D-glucosyl phosphate + G00007 <=> Dolichyl phosphate + G10598 (R06262, EC 2.4.1.267). Catalysed by alpha-1,3-glucosyltransferase: ALG6 (116753210).
14. (Glc)1 (GlcNAc)2 (Man)9 (PP-Dol)1 => (Glc)2 (GlcNAc)2 (Man)9 (PP-Dol)1. Dolichyl D-glucosyl phosphate + G10598 <=> Dolichyl phosphate + G10599 (R06263, EC 2.4.1.265). Catalysed by alpha-1,3-glucosyltransferase: ALG8 (116758253).
15. (Glc)2 (GlcNAc)2 (Man)9 (PP-Dol)1 => (Glc)3 (GlcNAc)2 (Man)9 (PP-Dol)1. Dolichyl D-glucosyl phosphate + G10599 <=> Dolichyl phosphate + G00008 (R06264, EC 2.4.1.256). Catalysed by alpha-1,2-glucosyltransferase: 116760799.

## N-glycan biosynthesis, complex type (module M00075, complete in this genome)
1. (GlcNAc)3 (Man)5 (Asn)1 => (GlcNAc)3 (Man)3 (Asn)1. G00013 + 2 H2O <=> G00014 + 2 alpha-D-Mannose (R05984, EC 3.2.1.114). Catalysed by alpha-mannosidase II: MAN2A2 (116747493), MAN2A1 (116751733).
2. (GlcNAc)3 (Man)3 (Asn)1 => (GlcNAc)4 (Man)3 (Asn)1. UDP-N-acetyl-D-glucosamine + G00014 <=> UDP + G00015 (R05985, EC 2.4.1.143). Catalysed by alpha-1,6-mannosyl-glycoprotein beta-1,2-N-acetylglucosaminyltransferase: MGAT2 (116749043).
3. (GlcNAc)4 (Man)3 (Asn)1 => (GlcNAc)5 (Man)3 (Asn)1. UDP-N-acetyl-D-glucosamine + G00015 <=> UDP + G00019 (R05986, EC 2.4.1.144). Catalysed by beta-1,4-mannosyl-glycoprotein beta-1,4-N-acetylglucosaminyltransferase: MGAT3 (116760718).
4. From the product of step 2: (GlcNAc)4 (Man)3 (Asn)1 => (GlcNAc)5 (Man)3 (Asn)1. UDP-N-acetyl-D-glucosamine + G00015 <=> UDP + G00020 (R05987, EC 2.4.1.145). Catalysed by alpha-1,3-mannosylglycoprotein beta-1,4-N-acetylglucosaminyltransferase A/B: MGAT4B (116751714), MGAT4A (116764607).
5. (GlcNAc)5 (Man)3 (Asn)1 => (GlcNAc)6 (Man)3 (Asn)1. UDP-N-acetyl-D-glucosamine + G00020 <=> UDP + G00021 (R05991, EC 2.4.1.155). Catalysed by alpha-1,3(6)-mannosylglycoprotein beta-1,6-N-acetyl-glucosaminyltransferase: MGAT5 (116757192); mannosyl alpha-1,6-glycoprotein beta-1,6-N-acetyl-glucosaminyltransferase, isozyme B: MGAT5B (116745787).
6. (GlcNAc)6 (Man)3 (Asn)1 => (GlcNAc)7 (Man)3 (Asn)1. UDP-N-acetyl-D-glucosamine + G00021 <=> UDP + G00022 (R05992, EC 2.4.1.201). Catalysed by alpha-1,3-mannosylglycoprotein beta-1,4-N-acetylglucosaminyltransferase C: MGAT4C (116760966).
7. From the product of step 2: (GlcNAc)4 (Man)3 (Asn)1 => Core fucose. GDP-L-fucose + G00015 <=> GDP + Core fucose (R05988, EC 2.4.1.68). Catalysed by glycoprotein 6-alpha-L-fucosyltransferase: FUT8 (116748845).
8. Core fucose => (Gal)2 (GlcNAc)4 (LFuc)1 (Man)3 (Asn)1. 2 UDP-D-galactose + Core fucose <=> 2 UDP + G00017 (R05989, EC 2.4.1.38). Catalysed by beta-1,4-galactosyltransferase 1: B4GALT1 (116755411); beta-1,4-galactosyltransferase 2: B4GALT2 (116753649); beta-1,4-galactosyltransferase 3: B4GALT3 (116759288).
9. (Gal)2 (GlcNAc)4 (LFuc)1 (Man)3 (Asn)1 => DS 3. 2 CMP-N-acetylneuraminate + G00017 <=> 2 CMP + DS 3 (R05990, EC 2.4.3.1). Catalysed by beta-galactoside alpha-2,6-sialyltransferase (sialyltransferase 1): ST6GAL1 (116753628).

## N-glycan precursor trimming (module M00073, complete in this genome)
1. (Glc)3 (GlcNAc)2 (Man)9 (Asn)1 => (Glc)2 (GlcNAc)2 (Man)9 (Asn)1. H2O + G00009 <=> beta-D-Glucose + G00171 (R05979, EC 3.2.1.106). Catalysed by mannosyl-oligosaccharide glucosidase: MOGS (116764325).
2. (Glc)2 (GlcNAc)2 (Man)9 (Asn)1 => (Glc)1 (GlcNAc)2 (Man)9 (Asn)1. H2O + G00171 <=> D-Glucose + G00010 (R05980, EC 3.2.1.207). Catalysed by mannosyl-oligosaccharide alpha-1,3-glucosidase: GANAB (116757902).
3. (Glc)1 (GlcNAc)2 (Man)9 (Asn)1 => (GlcNAc)2 (Man)9 (Asn)1. H2O + G00010 <=> D-Glucose + G00011 (R05981, EC 3.2.1.207). Catalysed by mannosyl-oligosaccharide alpha-1,3-glucosidase: GANAB.
4. (GlcNAc)2 (Man)9 (Asn)1 => (GlcNAc)2 (Man)8 (Asn)1. H2O + G00011 <=> D-Mannose + G10694 (R06722, EC 3.2.1.209). Catalysed by endoplasmic reticulum Man9GlcNAc2 1,2-alpha-mannosidase: MAN1B1 (116755439).
5. (GlcNAc)2 (Man)8 (Asn)1 => (GlcNAc)2 (Man)5 (Asn)1. G10694 + 3 H2O <=> G00012 + 3 D-Mannose (R12479, EC 3.2.1.113). Catalysed by mannosyl-oligosaccharide alpha-1,2-mannosidase: MAN1C1 (116748750), MAN1A2 (116755049), MAN1A1 (116763343).

## Further reactions
- (Glc)3 (GlcNAc)2 (Man)9 (PP-Dol)1 + Protein asparagine => Dolichyl diphosphate + (Glc)3 (GlcNAc)2 (Man)9 (Asn)1. Protein asparagine + G00008 <=> Dolichyl diphosphate + G00009 (R05976, EC 2.4.99.18). Catalysed by dolichyl-diphosphooligosaccharide---protein glycosyltransferase subunit 4: 116758629, OST4 (116764261); dolichyl-diphosphooligosaccharide---protein glycosyltransferase: STT3A (116757607), STT3B (116761861); dolichyl-diphosphooligosaccharide---protein glycosyltransferase subunit 1 (ribophorin I): RPN1 (116761967); dolichyl-diphosphooligosaccharide---protein glycosyltransferase subunit 2 (ribophorin II): RPN2 (116740809); dolichyl-diphosphooligosaccharide---protein glycosyltransferase subunit DAD1/OST2: DAD1 (116748594); dolichyl-diphosphooligosaccharide---protein glycosyltransferase subunit DDOST/WBP1: DDOST (116745101); dolichyl-diphosphooligosaccharide---protein glycosyltransferase subunit MAGT1/TUSC3: TUSC3 (116746856), MAGT1 (116747405); oligosaccharyltransferase complex subunit OSTC: 116752686, OSTC (116754737), 116757026; transmembrane protein 258: TMEM258 (116757882); dolichyl-diphosphooligosaccharide--protein glycosyltransferase subunit KCP2: KRTCAP2 (116764769).
- Dolichol => Dolichyl phosphate. CTP + Dolichol <=> CDP + Dolichyl phosphate (R01018, EC 2.7.1.108). Catalysed by dolichol kinase: DOLK (116755650).
- GDP-mannose + Dolichyl phosphate => Dolichyl phosphate D-mannose. GDP-mannose + Dolichyl phosphate <=> GDP + Dolichyl phosphate D-mannose (R01009, EC 2.4.1.83). Catalysed by dolichol-phosphate mannosyltransferase: DPM1 (116740739); dolichol phosphate-mannose biosynthesis regulatory protein: DPM2 (116755264); dolichol-phosphate mannosyltransferase subunit 3: DPM3 (116738718).
- (GlcNAc)2 (Man)5 (Asn)1 => (GlcNAc)3 (Man)5 (Asn)1. UDP-N-acetyl-D-glucosamine + G00012 <=> UDP + G00013 (R05983, EC 2.4.1.101). Catalysed by alpha-1,3-mannosyl-glycoprotein beta-1,2-N-acetylglucosaminyltransferase: MGAT1 (116751773).
- Dolichyl diphosphate => Dolichyl phosphate. Dolichyl diphosphate + H2O <=> Dolichyl phosphate + Orthophosphate (R01004, EC 3.6.1.43). Catalysed by dolichyldiphosphatase: DOLPP1 (116756076).
- Polyprenol => Dolichol. Dolichol + NADP+ <=> Polyprenol + NADPH + H+ (R12299, EC 1.3.1.94). Catalysed by 3-oxo-5-alpha-steroid 4-dehydrogenase 3 / polyprenol reductase: 116749364, SRD5A3 (116754344).
- Polyprenol => ditrans,polycis-Polyprenal. Polyprenol + NAD+ <=> ditrans,polycis-Polyprenal + NADH + H+ (R13402, EC 1.1.1.441). Catalysed by polyprenol dehydrogenase [NAD(P)H]: DHRSX (116746973).
- ditrans,polycis-Polyprenal => Dolichal. Dolichal + NADP+ <=> ditrans,polycis-Polyprenal + NADPH + H+ (R13444, EC 1.3.1.94). Catalysed by 3-oxo-5-alpha-steroid 4-dehydrogenase 3 / polyprenol reductase: 116749364, SRD5A3.
- Dolichal => Dolichol. Dolichol + NADP+ <=> Dolichal + NADPH + H+ (R13403, EC 1.1.1.441). Catalysed by polyprenol dehydrogenase [NAD(P)H]: DHRSX.

## Interactions and regulation (reference wiring, genes placed by orthology)
- MAN1B1 is linked to MAN1C1/MAN1A2/MAN1A1 (relation type not given).
- MAN1C1/MAN1A2/MAN1A1 is linked to MGAT1 (relation type not given).

## Other genes on the map
- ST6GAL2 (116764529): beta-galactoside alpha-2,6-sialyltransferase 2 [K00779; EC 2.4.3.1]

## Modules complete in this genome
- N-glycan precursor biosynthesis (M00055)
- N-glycosylation by oligosaccharyltransferase (M00072)
- N-glycan precursor trimming (M00073)
- N-glycan biosynthesis, complex type (M00075)
